One subsystem of Gut microbiome atlas model msp_0393, a genome-scale metabolic model of unclassified Ruminococcaceae (metagenomic species pangenome msp_0393): 11 reactions.
The model file names no subsystems; reactions are grouped by the subsystem or pathway that their identifiers have in BiGG, VMH, KEGG or MetaCyc, so a group may be only a fragment of its pathway.

1. 2-Acetolactate pyruvate-lyase (carboxylating), EC 2.2.1.6, 4.1.3.18
   2 Pyruvate + H+ → CO2 + ALCTT  (cytosol)

2. 2,3-Dihydroxy-3-methylbutanoate:NADP+ oxidoreductase (isomerizing), EC 1.1.1.86
   NADPH + H+ + ALCTT → NADP + 2,3-Dihydroxy-isovalerate  (cytosol)

3. 2,3-Dihydroxy-3-methylbutanoate hydro-lyase, EC 4.2.1.9
   2,3-Dihydroxy-isovalerate → H2O + 3-Methyl-2-oxobutanoate  (cytosol)

4. ATP:pantothenate 4'-phosphotransferase, EC 2.7.1.33, 2.7.1.34
   ATP + Pantetheine → ADP + Phosphopantetheine  (cytosol)

5. ATP:pantetheine-4'-phosphate adenylyltransferase, EC 2.7.7.3
   ATP + Phosphopantetheine ⇌ PPi + Dephospho-CoA  (cytosol)

6. ATP:dephospho-CoA 3'-phosphotransferase, EC 2.7.1.24
   ATP + Dephospho-CoA → ADP + CoA  (cytosol)

7. ATP:pantothenate 4'-phosphotransferase, EC 2.7.1.33
   ATP + N-Pantothenoylcysteine ⇌ ADP + (R)-4'-Phosphopantothenoyl-L-cysteine  (cytosol)

8. N-[(R)-4'-Phosphopantothenoyl]-L-cysteine carboxy-lyase, EC 4.1.1.36
   H+ + (R)-4'-Phosphopantothenoyl-L-cysteine → CO2 + Phosphopantetheine  (cytosol)

9. CoA:apo-[acyl-carrier-protein] pantetheinephosphotransferase, EC 2.7.8.7
   CoA + apo-ACP → Adenosine 3-5-bisphosphate + ACP  (cytosol)

10. ATP:pantothenate 4'-phosphotransferase, EC 2.7.1.33
   ATP + PAN → ADP + 4-phosphopantothenate  (cytosol)

11. phosphopantothenate-cysteine ligase, EC 6.3.2.5
   CTP + L-Cysteine + 4-phosphopantothenate → PPi + CMP + (R)-4'-Phosphopantothenoyl-L-cysteine  (cytosol)

Subsystem: Pantothenate and CoA biosynthesis